UMP biosynthesis via de novo pathway in Serpentinimonas raichei

Class: Pyrimidine metabolism. Proteins placed by automatic annotation (unreviewed entries).

Sub-pathway: (S)-dihydroorotate from bicarbonate
Step 1 of 3: carbamoyl-phosphate synthase (glutamine-hydrolyzing) (EC 6.3.5.5); glutaminase (EC 3.5.1.2). Genes: carA (SRAA_0738, A0A060NHI7)
  hydrogencarbonate + L-glutamine + 2 ATP + H2O = carbamoyl phosphate + L-glutamate + 2 ADP + phosphate + 2 H(+) [RHEA:18633]
  L-glutamine + H2O = L-glutamate + NH4(+) [RHEA:15889]
Step 1 of 3: carbamoyl-phosphate synthase (glutamine-hydrolyzing) (EC 6.3.5.5); carbamoyl-phosphate synthase (ammonia) (EC 6.3.4.16). Genes: carB (SRAA_0739, A0A060NM37)
  hydrogencarbonate + L-glutamine + 2 ATP + H2O = carbamoyl phosphate + L-glutamate + 2 ADP + phosphate + 2 H(+) [RHEA:18633]
  hydrogencarbonate + NH4(+) + 2 ATP = carbamoyl phosphate + 2 ADP + phosphate + 2 H(+) [RHEA:18029]
Step 2 of 3: aspartate carbamoyltransferase (EC 2.1.3.2). Genes: pyrB (SRAA_1659, A0A060NPQ3)
  carbamoyl phosphate + L-aspartate = N-carbamoyl-L-aspartate + phosphate + H(+) [RHEA:20013]
Step 3 of 3: dihydroorotase (EC 3.5.2.3). Genes: pyrC (SRAA_0060, A0A060NLY5)
  (S)-dihydroorotate + H2O = N-carbamoyl-L-aspartate + H(+) [RHEA:24296]

Sub-pathway: orotate from (S)-dihydroorotate (quinone route)
Step 1 of 1: dihydroorotate dehydrogenase (quinone) (EC 1.3.5.2). Genes: pyrD (SRAA_0686, A0A060NI42)
  (S)-dihydroorotate + a quinone = orotate + a quinol [RHEA:30187]

Sub-pathway: UMP from orotate
Step 1 of 2: orotate phosphoribosyltransferase (EC 2.4.2.10). Genes: pyrE (SRAA_1768, A0A060NJB7)
  orotidine 5'-phosphate + diphosphate = orotate + 5-phospho-alpha-D-ribose 1-diphosphate [RHEA:10380]
Step 2 of 2: orotidine-5'-phosphate decarboxylase (EC 4.1.1.23). Genes: pyrF (SRAA_1838, A0A060NJG3)
  orotidine 5'-phosphate + H(+) = UMP + CO2 [RHEA:11596]
